A KEGG organism pathway
Organism: Candidatus Paraluminiphilus aquimaris (Prokaryotes > Bacteria > other Gammaproteobacteria > Paraluminiphilus)
The steps and any description are KEGG's general ones. This genome's genes are matched to them by orthology.

## Reactions
Succinate + Quinone => Fumarate + Hydroquinone. Quinone + Succinate <=> Hydroquinone + Fumarate (R02164, EC 1.3.5.1). Catalysed by succinate dehydrogenase flavoprotein subunit: E0F26_09730; succinate dehydrogenase iron-sulfur subunit: E0F26_09725; succinate dehydrogenase cytochrome b subunit: sdhC (E0F26_09740); succinate dehydrogenase membrane anchor subunit: sdhD (E0F26_09735).

## Other genes on the map
petA (E0F26_12110): ubiquinol-cytochrome c reductase iron-sulfur subunit [K00411; EC 7.1.1.8]
E0F26_12105: ubiquinol-cytochrome c reductase [K00412]
E0F26_02880: protoheme IX farnesyltransferase [K02257; EC 2.5.1.141]
E0F26_02860: cytochrome c oxidase subunit 3 [K02276; EC 7.1.1.9]
ctaD (E0F26_02850): cytochrome c oxidase subunit I [K02274; EC 7.1.1.9]
coxB (E0F26_02845): cytochrome c oxidase subunit II [K02275; EC 7.1.1.9]
E0F26_02855: cytochrome c oxidase assembly protein [K02258]
E0F26_00030: heme A synthase [K02259; EC 1.17.99.9]
E0F26_06495: cytochrome ubiquinol oxidase subunit I [K00425; EC 7.1.1.7]
cydB (E0F26_06500): cytochrome d ubiquinol oxidase subunit II [K00426; EC 7.1.1.7]
E0F26_02665: F0F1 ATP synthase subunit alpha [K02111; EC 7.1.2.2, 7.2.2.1]
atpD (E0F26_02655): F0F1 ATP synthase subunit beta [K02112; EC 7.1.2.2, 7.2.2.1]
atpG (E0F26_02660): F0F1 ATP synthase subunit gamma [K02115]
E0F26_02670: F0F1 ATP synthase subunit delta [K02113]
E0F26_02650: F0F1 ATP synthase subunit epsilon [K02114]
atpB (E0F26_02685): F0F1 ATP synthase subunit A [K02108]
E0F26_02675: F0F1 ATP synthase subunit B [K02109]
atpE (E0F26_02680): F0F1 ATP synthase subunit C [K02110]
E0F26_11135: inorganic pyrophosphatase [K01507; EC 3.6.1.1]
ppk1 (E0F26_10245): polyphosphate kinase 1 [K00937; EC 2.7.4.1]

Name of this pathway: Oxidative phosphorylation - Candidatus Paraluminiphilus aquimaris
KEGG pathway paqm00190
Class: Metabolism > Energy metabolism

## Modules complete in this genome
Succinate dehydrogenase, prokaryotes (M00149)
Cytochrome c oxidase, prokaryotes (M00155)
F-type ATPase, prokaryotes and chloroplasts (M00157)
